Methionine Metabolism in Actinoplanes derwentensis DSM 43941
Subsystem of EMBL GEMs Actinoplanes derwentensis DSM 43941, a genome-scale metabolic model of Actinoplanes derwentensis DSM 43941. It holds 19 reactions and 12 genes.
The model file names no subsystems; reactions are grouped by the subsystem or pathway that their identifiers have in BiGG, VMH, KEGG or MetaCyc, so a group may be only a fragment of its pathway.

1. Homoserine O trans acetylase (HSERTA), EC 2.3.1.31
   Acetyl-CoA + L-Homoserine <=> CoA + O Acetyl L homoserine  (cytosol)
   Genes: WP_092545319.1

2. O acetylhomoserine  thiol  lyase (AHSERL2), EC 2.5.1.49
   Hydrogen sulfide + O Acetyl L homoserine => Acetate + H+ + L-Homocysteine  (cytosol)
   Genes: WP_092545319.1

3. Adenosylhomocysteinase (AHCi), EC 3.3.1.1
   S-Adenosyl-L-homocysteine + H2O <=> Adenosine + L-Homocysteine  (cytosol)
   Genes: WP_092549111.1

4. Cystathionine beta synthase (CYSTS), EC 4.2.1.22
   L-Homocysteine + L-Serine => L-Cystathionine + H2O  (cytosol)
   Genes: WP_092548380.1

5. Cystathionine g lyase (CYSTGL), EC 4.4.1.1
   L-Cystathionine + H2O => 2-Oxobutanoate + L-Cysteine + Ammonium  (cytosol)
   Genes: WP_092553368.1

6. Metb1 (METB1), EC 2.5.1.48
   L-Cysteine + O Acetyl L homoserine => Acetate + L-Cystathionine + H+  (cytosol)
   Genes: WP_092545319.1

7. O-succinylhomoserine lyase (L-cysteine) (SHSL1), EC 2.5.1.48
   L-Cysteine + O-Succinyl-L-homoserine => L-Cystathionine + H+ + Succinate  (cytosol)
   Genes: WP_092545319.1 or WP_092553368.1

8. Homocysteine S-methyltransferase (HCYSMT), EC 2.1.1.10
   S-Adenosyl-L-methionine + L-Homocysteine => S-Adenosyl-L-homocysteine + H+ + L-Methionine  (cytosol)
   Genes: WP_092552148.1

9. Methionine adenosyltransferase (METAT), EC 2.5.1.6
   ATP + H2O + L-Methionine => S-Adenosyl-L-methionine + Phosphate + Diphosphate  (cytosol)
   Genes: WP_092555173.1

10. Methionine g lyase (METGL), EC 4.4.1.11
   H2O + L-Methionine => 2-Oxobutanoate + Ammonium + Methanethiol  (cytosol)
   Genes: WP_092545319.1

11. Methionine oxidation (spontaneous) (METOX1s)
   Hydrogen peroxide + L-Methionine => H2O + L-Methionine Sulfoxide  (cytosol)
   Genes: none (spontaneous)

12. L-methionine-S-oxide reductase (METSOXR1), EC 1.8.4.14
   L-Methionine Sulfoxide + Reduced thioredoxin => H2O + L-Methionine + Oxidized thioredoxin  (cytosol)
   Genes: (WP_092550327.1 and WP_092557810.1) or (WP_092556572.1 and WP_092557810.1)

13. Methionine oxidation 2 (spontaneous) (METOX2s)
   Hydrogen peroxide + L-Methionine => H2O + L-methionine-R-sulfoxide  (cytosol)
   Genes: none (spontaneous)

14. L-methionine-R-sulfoxide reductase (METSOXR2), EC 1.8.4.14
   L-methionine-R-sulfoxide + Reduced thioredoxin => H2O + L-Methionine + Oxidized thioredoxin  (cytosol)
   Genes: WP_092553993.1

15. Methionine synthase (METS), EC 2.1.1.13
   5-Methyltetrahydrofolate + L-Homocysteine => H+ + L-Methionine + 5,6,7,8-Tetrahydrofolate  (cytosol)
   Genes: WP_092540648.1 or WP_092546717.1

16. METS (METS_1), EC 2.1.1.13
   5-Methyltetrahydrofolate + L-Homocysteine => L-Methionine + 5,6,7,8-Tetrahydrofolate  (cytosol)
   Genes: WP_092546717.1

17. Homoserine O-succinyltransferase (HSST), EC 2.3.1.46
   L-Homoserine + Succinyl-CoA => CoA + O-Succinyl-L-homoserine  (cytosol)

18. O-succinylhomoserine lyase (H2S) (SHSL2r), EC 2.5.1.48
   Hydrogen sulfide + O-Succinyl-L-homoserine => H+ + L-Homocysteine + Succinate  (cytosol)
   Genes: WP_092545319.1 or WP_092553368.1

19. O succinylhomoserine lyase  elimination   reversible (SHSL4r), EC 4.2.99.9
   H2O + O-Succinyl-L-homoserine => 2-Oxobutanoate + H+ + Ammonium + Succinate  (cytosol)
   Genes: WP_092545319.1 or WP_092553368.1

Genes: WP_092549111.1, WP_092545319.1, WP_092553368.1, WP_092548380.1, WP_092552148.1, WP_092555173.1, WP_092540648.1, WP_092546717.1, WP_092550327.1, WP_092557810.1, WP_092556572.1, WP_092553993.1